Organism: Clostridium chromiireducens. Proteins placed by automatic annotation (unreviewed entries).

Sub-pathway: L-serine from 3-phospho-D-glycerate
Step 2 of 3: phosphoserine transaminase (EC 2.6.1.52). Genes: serC (CLCHR_09910, A0A1V4IYE6)
  O-phospho-L-serine + 2-oxoglutarate = 3-phosphooxypyruvate + L-glutamate [RHEA:14329]
  4-(phosphooxy)-L-threonine + 2-oxoglutarate = (R)-3-hydroxy-2-oxo-4-phosphooxybutanoate + L-glutamate [RHEA:16573]

Pathway: L-serine biosynthesis (amino-acid biosynthesis) in Clostridium chromiireducens.
